Organism: Methanobacterium formicicum DSM 3637. Proteins placed by automatic annotation (unreviewed entries).

Sub-pathway: L-tryptophan from chorismate
Step 1 of 5: anthranilate synthase (EC 4.1.3.27). Genes: trpE (A994_04740, K2RD17)
  chorismate + L-glutamine = anthranilate + pyruvate + L-glutamate + H(+) [RHEA:21732]
Step 2 of 5: anthranilate phosphoribosyltransferase (EC 2.4.2.18). Genes: trpD (A994_04710, K2R112)
  N-(5-phospho-beta-D-ribosyl)anthranilate + diphosphate = 5-phospho-alpha-D-ribose 1-diphosphate + anthranilate [RHEA:11768]
Step 3 of 5: phosphoribosylanthranilate isomerase (EC 5.3.1.24). Genes: trpF (A994_04725, K2QDU5)
  N-(5-phospho-beta-D-ribosyl)anthranilate = 1-(2-carboxyphenylamino)-1-deoxy-D-ribulose 5-phosphate [RHEA:21540]
Step 4 of 5: indole-3-glycerol-phosphate synthase (EC 4.1.1.48). Genes: A994_04730 (K2R4U9)
  1-(2-carboxyphenylamino)-1-deoxy-D-ribulose 5-phosphate + H(+) = (1S,2R)-1-C-(indol-3-yl)glycerol 3-phosphate + CO2 + H2O [RHEA:23476]
Step 5 of 5: tryptophan synthase (EC 4.2.1.20). Genes: trpB (A994_01790, K2R358), trpA (A994_04715, K2RD08), trpB (A994_04720, K2RTW1)
  (1S,2R)-1-C-(indol-3-yl)glycerol 3-phosphate + L-serine = D-glyceraldehyde 3-phosphate + L-tryptophan + H2O [RHEA:10532]

Pathway: L-tryptophan biosynthesis (amino-acid biosynthesis) in Methanobacterium formicicum DSM 3637.
